Organism: candidate division MSBL1 archaeon SCGC-AAA382F02. Proteins placed by automatic annotation (unreviewed entries).

Member: thymidylate synthase (FAD) (EC 2.1.1.148). Genes: thyX (AKJ53_01690, A0A133VHM2)
  dUMP + (6R)-5,10-methylene-5,6,7,8-tetrahydrofolate + NADPH + H(+) = dTMP + (6S)-5,6,7,8-tetrahydrofolate + NADP(+) [RHEA:29043]

Pathway: dTTP biosynthesis (pyrimidine metabolism) in candidate division MSBL1 archaeon SCGC-AAA382F02.
